Target: Api5
Organism: Rattus norvegicus (translated from human by orthology)
Evidence: text mining, prediction, high-throughput screens or automatic expansion of pathway diagrams; not curated as such by hand
Identifier: B1WC49

Text-mined or predicted regulation:
- Phosphorylation at Ser464 by Cdk2 [KEA; PMID 17570479]; Gsk3b [KEA; PMID 17570479]